Glaesserella parasuis GHP1807

Carbohydrate-active enzymes of this genome, by CAZy family (locus or protein name [GenBank protein]).
Taxonomy ID: 738
Lineage: cellular organisms; Bacteria; Pseudomonadati; Pseudomonadota; Gammaproteobacteria; Pasteurellales; Pasteurellaceae; Glaesserella
Glycoside Hydrolases (GH) in 18 proteins; GlycosylTransferases (GT) in 31 proteins; Carbohydrate Esterases (CE) in 2 proteins; Carbohydrate-Binding Modules (CBM) in 5 proteins

GH3 (1): J1G54_07790 (NagZ) [QSX16283.1]
GH23 (3): J1G54_08665 (MltF) [QSX16430.1]; J1G54_06135 [QSX18080.1]; J1G54_00780 (MltC) [QSX17162.1]
GH24 (2): J1G54_08415 [QSX16388.1]; J1G54_05450 [QSX17956.1]
GH29 (1): J1G54_11670 [QSX16946.1]
GH32 (1): J1G54_08250 [QSX16360.1]
GH35 (1): J1G54_04825 [QSX17849.1]
GH77 (1): J1G54_05065 (MalQ) [QSX17884.1]
GH102 (1): J1G54_06520 (MltA) [QSX16058.1]
GH103 (1): J1G54_06575 [QSX18151.1]
GH108 (1): J1G54_02730 [QSX17483.1]
GHnc (3): soluble lytic murein transglycosylase [QOW02379.1]; J1G54_07410 [QSX16213.1]; J1G54_10155 (MltG) [QSX16689.1]
GT2 (5): J1G54_03300 [QSX17575.1]; J1G54_04000 [QSX17704.1]; J1G54_03295 [QSX17574.1]; J1G54_07755 [QSX16276.1]; J1G54_07925 [QSX16305.1]
GT4 (1): J1G54_04025 [QSX17708.1]
GT5 (1): J1G54_05310 (GlgA) [QSX17929.1]
GT8 (1): J1G54_07760 [QSX16277.1]
GT9 (3): J1G54_07965 [QSX16312.1]; J1G54_09675 (WaaF) [QSX16604.1]; J1G54_01830 [QSX17331.1]
GT19 (1): J1G54_08020 (LpxB) [QSX16323.1]
GT25 (3): J1G54_07770 [QSX16279.1]; J1G54_03285 [QSX17572.1]; J1G54_07765 [QSX16278.1]
GT26 (1): J1G54_09865 (RffM) [QSX16639.1]
GT28 (1): J1G54_04460 (MurG) [QSX17781.1]
GT30 (1): J1G54_11005 (WaaA) [QSX16834.1]
GT32 (1): J1G54_10030 [QSX16668.1]
GT35 (2): J1G54_06610 [QSX16069.1]; J1G54_04350 (GlgP) [QSX17762.1]
GT51 (3): J1G54_09880 (MrcB) [QSX16641.1]; J1G54_03670 [QSX17643.1]; J1G54_05110 (MtgA) [QSX17892.1]
GT52 (1): J1G54_03280 [QSX17571.1]
GT56 (1): J1G54_09875 [QSX18178.1]
GT119 (2): J1G54_02020 (RodA) [QSX17364.1]; J1G54_04455 (FtsW) [QSX17780.1]
GT120 (1): J1G54_09870 (WzyE) [QSX16640.1]
GT129 (1): J1G54_03290 [QSX17573.1]
GTnc (1): J1G54_03985 [QSX17701.1]
CE9 (1): J1G54_10460 (NagA) [QSX16739.1]
CE11 (1): J1G54_04490 (LpxC) [QSX17787.1]
CBM48+GH13 (2): J1G54_05295 (GlgB) [QSX17926.1]; J1G54_05300 (GlgX) [QSX17927.1]
CBM50 (3): J1G54_10110 (NlpD) [QSX16683.1]; J1G54_03255 [QSX17567.1]; J1G54_10115 [QSX16684.1]